# Citrate cycle (TCA cycle) - Sciurus vulgaris (Eurasian red squirrel)
KEGG pathway svul00020
Organism: Sciurus vulgaris (Eurasian red squirrel)
Derived from the reference map by orthology, which does not show that the pathway is active here.
Only part of this genome's gene assignments is listed here.
Class: Metabolism > Carbohydrate metabolism

[Citrate cycle, second carbon oxidation, 2-oxoglutarate => oxaloacetate (module M00011, complete in this genome)]
(1) 2-Oxoglutarate + Enzyme N6-(lipoyl)lysine => [Dihydrolipoyllysine-residue succinyltransferase] S-succinyldihydrolipoyllysine. 2-Oxoglutarate + Thiamin diphosphate <=> 3-Carboxy-1-hydroxypropyl-ThPP + CO2 (R00621, EC 1.2.4.2). Catalysed by 2-oxoglutarate dehydrogenase E1 component: OGDHL (306659971), OGDH (306668455). Then: 3-Carboxy-1-hydroxypropyl-ThPP + Enzyme N6-(lipoyl)lysine <=> [Dihydrolipoyllysine-residue succinyltransferase] S-succinyldihydrolipoyllysine + Thiamin diphosphate (R03316, EC 1.2.4.2). Catalysed by 2-oxoglutarate dehydrogenase E1 component: OGDHL, OGDH. Alternatively: 2-Oxoglutarate + Enzyme N6-(lipoyl)lysine <=> [Dihydrolipoyllysine-residue succinyltransferase] S-succinyldihydrolipoyllysine + CO2 (R01700, EC 1.2.4.2). Catalysed by 2-oxoglutarate dehydrogenase E1 component: OGDHL, OGDH.
(2) [Dihydrolipoyllysine-residue succinyltransferase] S-succinyldihydrolipoyllysine <=> Succinyl-CoA + Enzyme N6-(dihydrolipoyl)lysine. Succinyl-CoA + Enzyme N6-(dihydrolipoyl)lysine <=> CoA + [Dihydrolipoyllysine-residue succinyltransferase] S-succinyldihydrolipoyllysine (R02570, EC 2.3.1.61). Catalysed by 2-oxoglutarate dehydrogenase E2 component (dihydrolipoamide succinyltransferase): DLST (306654782).
(3) Enzyme N6-(dihydrolipoyl)lysine <=> Enzyme N6-(lipoyl)lysine. Enzyme N6-(dihydrolipoyl)lysine + NAD+ <=> Enzyme N6-(lipoyl)lysine + NADH + H+ (R07618, EC 1.8.1.4). Catalysed by dihydrolipoyl dehydrogenase: DLD (306667415).
(4) Succinyl-CoA <=> Succinate. GTP + Succinate + CoA <=> GDP + Orthophosphate + Succinyl-CoA (R00432, EC 6.2.1.4). Catalysed by succinyl-CoA synthetase alpha subunit: SUCLG1 (306643516); succinyl-CoA synthetase beta subunit: SUCLG2 (306650391), SUCLA2 (306659840). Alternatively: ITP + Succinate + CoA <=> IDP + Orthophosphate + Succinyl-CoA (R00727, EC 6.2.1.4). Catalysed by succinyl-CoA synthetase alpha subunit: SUCLG1; succinyl-CoA synthetase beta subunit: SUCLG2, SUCLA2.
(5) Succinate <=> Fumarate. Quinone + Succinate <=> Hydroquinone + Fumarate (R02164, EC 1.3.5.1). Catalysed by succinate dehydrogenase (ubiquinone) cytochrome b560 subunit: SDHC (306642885).
(6) Fumarate <=> (S)-Malate. (S)-Malate <=> Fumarate + H2O (R01082, EC 4.2.1.2). Catalysed by fumarate hydratase, class II: FH (306641606).
(7) (S)-Malate <=> Oxaloacetate. (S)-Malate + NAD+ <=> Oxaloacetate + NADH + H+ (R00342, EC 1.1.1.37). Catalysed by malate dehydrogenase: MDH2 (306649999).

[Citrate cycle, first carbon oxidation, oxaloacetate => 2-oxoglutarate (module M00010, complete in this genome)]
(1) Oxaloacetate + Acetyl-CoA <=> Citrate. Reaction R00351.
(2) Citrate <=> Isocitrate. Citrate <=> cis-Aconitate + H2O (R01325, EC 4.2.1.3). Catalysed by aconitate hydratase: ACO1 (306644975), ACO2 (306661892). Then: Isocitrate <=> cis-Aconitate + H2O (R01900, EC 4.2.1.3). Catalysed by aconitate hydratase: ACO1, ACO2. Alternatively: Citrate <=> Isocitrate (R01324, EC 4.2.1.3). Catalysed by aconitate hydratase: ACO1, ACO2.
(3) Isocitrate => 2-Oxoglutarate. Isocitrate + NADP+ <=> Oxalosuccinate + NADPH + H+ (R01899, EC 1.1.1.42). Catalysed by isocitrate dehydrogenase: IDH2 (306652807), IDH1 (306657296). Then: Oxalosuccinate <=> 2-Oxoglutarate + CO2 (R00268, EC 1.1.1.42). Catalysed by isocitrate dehydrogenase: IDH2, IDH1. Alternatively: Isocitrate + NADP+ <=> 2-Oxoglutarate + CO2 + NADPH + H+ (R00267, EC 1.1.1.42). Catalysed by isocitrate dehydrogenase: IDH2, IDH1. Alternatively: Isocitrate + NAD+ <=> 2-Oxoglutarate + CO2 + NADH + H+ (R00709, EC 1.1.1.41). Catalysed by isocitrate dehydrogenase (NAD+): ACX6B4_003202 (306640770), IDH3G (306651434), IDH3B (306653752), IDH3A (306655110), ACX6B4_026131 (306663699).

[Further reactions]
- Pyruvate + Thiamin diphosphate => 2-(alpha-Hydroxyethyl)thiamine diphosphate. Pyruvate + Thiamin diphosphate <=> 2-(alpha-Hydroxyethyl)thiamine diphosphate + CO2 (R00014, EC 1.2.4.1). Catalysed by pyruvate dehydrogenase E1 component subunit beta: PDHB (306646042).
- 2-(alpha-Hydroxyethyl)thiamine diphosphate + Enzyme N6-(lipoyl)lysine <=> [Dihydrolipoyllysine-residue acetyltransferase] S-acetyldihydrolipoyllysine + Thiamin diphosphate (R03270, EC 1.2.4.1). Catalysed by pyruvate dehydrogenase E1 component subunit beta: PDHB.
- Acetyl-CoA + Oxaloacetate <=> Citrate. ATP + Citrate + CoA <=> ADP + Orthophosphate + Acetyl-CoA + Oxaloacetate (R00352, EC 2.3.3.8). Catalysed by ATP citrate (pro-S)-lyase: ACLY (306657085).
- Pyruvate => Oxaloacetate. ATP + Pyruvate + HCO3- <=> ADP + Orthophosphate + Oxaloacetate (R00344, EC 6.4.1.1). Catalysed by pyruvate carboxylase: PC (306640786).

[Modules complete in this genome]
- Citrate cycle, first carbon oxidation, oxaloacetate => 2-oxoglutarate (M00010)
- Citrate cycle, second carbon oxidation, 2-oxoglutarate => oxaloacetate (M00011)
